AMP biosynthesis via de novo pathway in Pasteurella multocida subsp. multocida str. Pm70

Class: Purine metabolism. Proteins placed by automatic annotation (unreviewed entries).

Sub-pathway: AMP from IMP
Step 2 of 2: adenylosuccinate lyase (EC 4.3.2.2). Genes: purB (PM1851, Q9CJY7)
  N(6)-(1,2-dicarboxyethyl)-AMP = fumarate + AMP [RHEA:16853]
  (2S)-2-[5-amino-1-(5-phospho-beta-D-ribosyl)imidazole-4-carboxamido]succinate = 5-amino-1-(5-phospho-beta-D-ribosyl)imidazole-4-carboxamide + fumarate [RHEA:23920]
